Glucose-6-Phosphate Translocase Deficiency
Mus musculus, Rat Genome Database disease ontology annotations

Identifier: DOID:9002258
Parent terms: is a glycogen storage disease I
Evidence codes: ISO sequence orthology

Genes annotated directly (1):
- Slc37a4 (solute carrier family 37 (glucose-6-phosphate transporter), member 4): ISO from ClinVar PMID:25741868
